Ascorbate biosynthesis

Organism: Digitaria exilis
Source: Plant Reactome R-DEX-1119410; GO: L-ascorbic acid biosynthetic process (GO:0019853)

Inferred computationally, by protein orthology, from the curated rice pathway; names of forms and residue numbers follow that pathway's proteins.

Parent pathway: Cofactor biosyntheses

Steps in order:

(1) Conversion of G6P to F6P
Outputs: Fru(6)P
Takes place in: cytosol
Catalysed by: glucose 6-phosphate isomerases, glucose-6-phosphate isomerase activity (EC 5.3.1.9)
Where:
  Fru(6)P = beta-D-fructofuranose 6-phosphate(2-)
  glucose 6-phosphate isomerases = any of Dexi9B01G0006610, Homologues of glucose-6-phosphate isomerase
  Homologues of glucose-6-phosphate isomerase = any of Dexi2A01G0020070, Dexi2B01G0018830
Next: step 2
Leads on, in another pathway, to: mannose-6-phosphate->fructose-6-phosphate (in Mannose degradation)

(2) Conversion of F6P to M6P
Fru(6)P => Man6P
Takes place in: cytosol
Catalysed by: mannose-6-phosphate isomerase, mannose-6-phosphate isomerase activity (EC 5.3.1.8)
Where:
  Man6P = D-mannopyranose 6-phosphate(2-)
  mannose-6-phosphate isomerase = any of Homologues of mannose-6-phosphate isomerase, Dexi8A01G0014180
  Homologues of mannose-6-phosphate isomerase = any of Dexi3A01G0016020, Dexi5B01G0008730, Dexi5A01G0008230
Follows, from another pathway: Mannokinase (in GDP-mannose metabolism)
Next: step 3

(3) Conversion of M6P to M1P
Man6P => alpha-D-mannose 1-phosphate
Takes place in: cytosol
Catalysed by: Homologues of phosphomannomutase, phosphomannomutase activity (EC 5.4.2.8)
Where:
  Homologues of phosphomannomutase = any of Dexi7B01G0024060, Dexi7A01G0023440
Follows, from another pathway: Mannokinase (in GDP-mannose metabolism)
Next: step 4

(4) Conversion of M1P to GDP-mannose
alpha-D-mannose 1-phosphate + GTP => GDP-Man + PPi
Takes place in: cytosol
Catalysed by: Homologues of mannose-1-phosphate guanyltransferase, mannose-1-phosphate guanylyltransferase (GTP) activity (EC 2.7.7.13)
Where:
  GDP-Man = GDP-alpha-D-mannose(2-)
  Homologues of mannose-1-phosphate guanyltransferase = any of Dexi5A01G0032420, Dexi5B01G0032560
Next: step 5

(5) Conversion of GDP-mannose to GDP-galactose
GDP-Man => GDP-L-galactose
Takes place in: cytosol
Catalysed by: Homologues of GDP-D-mannose-3,5-epimerase, GDP-mannose 3,5-epimerase activity (EC 5.1.3.18)
Where:
  Homologues of GDP-D-mannose-3,5-epimerase = any of Dexi6A01G0004160, Dexi6B01G0003860

(6) Conversion of L-Gal to L-galactono-1,4-lactone
NAD+ + L-galactose => NADH + H+ + L-galactono-1,4-lactone
Takes place in: cytosol
Catalysed by: Homologues of L-galactose dehydrogenase, L-galactose dehydrogenase activity (EC 1.1.1.316)
Where:
  L-galactose = alpha-L-galactose
  Homologues of L-galactose dehydrogenase = any of Dexi3A01G0029850, Dexi3B01G0031140
Next: step 7

(7) Formation of ascorbate from L-galactono-1,4-lactone
2 ferricytochrome c [mitochondrial inner membrane] + L-galactono-1,4-lactone [cytosol] => 2 ferrocytochrome c [mitochondrial inner membrane] + 3 H+ [mitochondrial intermembrane space] + AscH- [cytosol]
Catalysed by: Homologues of FAD-binding and arabino-lactone oxidase domains containing protein [mitochondrial inner membrane], galactonolactone dehydrogenase activity (EC 1.3.2.3)
Where:
  AscH- = L-ascorbate
  Homologues of FAD-binding and arabino-lactone oxidase domains containing protein = any of Dexi8A01G0002360, Dexi3B01G0002310, Dexi8B01G0002150

Participating genes (18): Dexi2A01G0020070, Dexi2B01G0018830, Dexi3A01G0016020, Dexi3A01G0029850, Dexi3B01G0002310, Dexi3B01G0031140, Dexi5A01G0008230, Dexi5A01G0032420, Dexi5B01G0008730, Dexi5B01G0032560, Dexi6A01G0004160, Dexi6B01G0003860, Dexi7A01G0023440, Dexi7B01G0024060, Dexi8A01G0002360, Dexi8A01G0014180, Dexi8B01G0002150, Dexi9B01G0006610